Organism: Dactylellina haptotyla CBS 200.50. Proteins placed by automatic annotation (unreviewed entries).

Sub-pathway: L-alanine and anthranilate from L-kynurenine
Step 1 of 1: kynureninase (EC 3.7.1.3). Genes: BNA5 (H072_7448, S8ACJ2)
  3-hydroxy-L-kynurenine + H2O = 3-hydroxyanthranilate + L-alanine + H(+) [RHEA:25143]
  L-kynurenine + H2O = anthranilate + L-alanine + H(+) [RHEA:16813]

Pathway: L-kynurenine degradation (amino-acid degradation) in Dactylellina haptotyla CBS 200.50.
